alkane oxidation in Paragemmobacter aquarius
Subsystem of Gemmobacter-aquarius (paromita98/RECONSTRUCTION-OF-GENOME-SCALE-METABOLIC-MODEL), a genome-scale metabolic model of Paragemmobacter aquarius. It holds 23 reactions and 13 genes.

reaction | equation | compartment | EC | gene rule | PMID
2,5-dioxopentanoate:NADP+ 5-oxidoreductase | H2O + NADP + 2,5-Dioxopentanoate ⇌ 2 H+ + 2-Oxoglutarate + NADPH | cytosol | 1.2.1.3, 1.1.1.70 | NZ_CP028918_1_1433937_1432510 or NZ_CP028918_1_2025746_2024340 or NZ_CP028918_1_2453736_2452306 or NZ_CP028918_1_3376323_3377738 or NZ_CP028918_1_498098_499525 or NZ_CP028918_1_542245_540866 or NZ_CP028918_1_722600_724018 | -
Acetaldehyde:NAD+ oxidoreductase | H2O + NAD + Acetaldehyde → 2 H+ + NADH + Acetate | cytosol | 1.2.1.3, 1.1.1.70 | NZ_CP028918_1_1433937_1432510 or NZ_CP028918_1_2025746_2024340 or NZ_CP028918_1_2453757_2452324 or NZ_CP028918_1_3376323_3377738 or NZ_CP028918_1_498095_499534 or NZ_CP028918_1_542245_540866 or NZ_CP028918_1_722576_724012 | -
3-aminopropanal:NAD+ oxidoreductase | 2 H+ + NADH + beta-Alanine ⇌ H2O + NAD + 3-Aminopropanal | cytosol | 1.2.1.19, 1.5.1.35 | NZ_CP028918_1_1433937_1432510 or NZ_CP028918_1_2025746_2024340 or NZ_CP028918_1_2453757_2452324 or NZ_CP028918_1_3376323_3377738 or NZ_CP028918_1_498095_499534 or NZ_CP028918_1_542245_540866 or NZ_CP028918_1_722576_724012 | -
D-Glyceraldehyde:NAD+ oxidoreductase | H2O + NAD + D-Glyceraldehyde → 2 H+ + NADH + Glycerate | cytosol | 1.2.1.3, 1.1.1.70 | NZ_CP028918_1_2025746_2024340 or NZ_CP028918_1_2453757_2452324 or NZ_CP028918_1_3376323_3377738 or NZ_CP028918_1_498095_499534 or NZ_CP028918_1_542245_540866 or NZ_CP028918_1_722600_724018 | -
4-Aminobutyraldehyde:NAD+ oxidoreductase | H2O + NADP + 4-Aminobutanal → 2 H+ + NADPH + GABA | cytosol | 1.2.1.3, 1.1.1.70 | NZ_CP028918_1_2025746_2024340 or NZ_CP028918_1_2453757_2452324 or NZ_CP028918_1_3376323_3377738 or NZ_CP028918_1_498095_499534 or NZ_CP028918_1_542245_540866 or NZ_CP028918_1_722600_724018 | -
4-aminobutanal:NAD+ 1-oxidoreductase | H2O + NAD + 4-Aminobutanal → 2 H+ + NADH + GABA | cytosol | 1.2.1.19, 1.5.1.35 | NZ_CP028918_1_1433937_1432510 or NZ_CP028918_1_2025746_2024340 or NZ_CP028918_1_2453757_2452324 or NZ_CP028918_1_3376323_3377738 or NZ_CP028918_1_498095_499534 or NZ_CP028918_1_542245_540866 or NZ_CP028918_1_722600_724018 | -
Indole-3-acetaldehyde:NAD+ oxidoreductase | H2O + NAD + Indoleacetaldehyde ⇌ 2 H+ + NADH + Indoleacetate | cytosol | 1.2.1.3, 1.1.1.70 | NZ_CP028918_1_2025746_2024340 or NZ_CP028918_1_2453757_2452324 or NZ_CP028918_1_3376323_3377738 or NZ_CP028918_1_498095_499534 or NZ_CP028918_1_542245_540866 or NZ_CP028918_1_722600_724018 | -
2-Propyn-1-al:NAD+ oxidoreductase | H2O + NAD + 2-Propyn-1-al ⇌ 2 H+ + NADH + Propynoate | cytosol | 1.2.1.3, 1.1.1.70 | NZ_CP028918_1_2025746_2024340 or NZ_CP028918_1_2453757_2452324 or NZ_CP028918_1_3376323_3377738 or NZ_CP028918_1_498095_499534 or NZ_CP028918_1_542245_540866 or NZ_CP028918_1_722600_724018 | -
D-Glucuronolactone:NAD+ oxidoreductase | 2 H2O + NAD + Glucurone → 3 H+ + NADH + D-Glucarate | cytosol | 1.2.1.3, 1.1.1.70 | NZ_CP028918_1_2025746_2024340 or NZ_CP028918_1_2453757_2452324 or NZ_CP028918_1_3376323_3377738 or NZ_CP028918_1_498095_499534 or NZ_CP028918_1_542245_540866 or NZ_CP028918_1_722600_724018 | -
4-Trimethylammoniobutanal:NAD+ 1-oxidoreductase | H2O + NAD + 4-Trimethylammoniobutanal ⇌ 2 H+ + NADH + gamma-butyrobetaine | cytosol | 1.2.1.47 | NZ_CP028918_1_1433931_1432528 or NZ_CP028918_1_2025746_2024340 or NZ_CP028918_1_2453730_2452324 or NZ_CP028918_1_3376323_3377738 or NZ_CP028918_1_498095_499534 or NZ_CP028918_1_542245_540866 or NZ_CP028918_1_722600_724018 | -
3,4-Dihydroxyphenylacetaldehyde:NAD+ oxidoreductase | H2O + NAD + Protocatechuatealdehyde ⇌ 2 H+ + NADH + Homoprotocatechuate | cytosol | 1.2.1.3, 1.1.1.70 | NZ_CP028918_1_1433937_1432510 or NZ_CP028918_1_2025746_2024340 or NZ_CP028918_1_2453757_2452324 or NZ_CP028918_1_3376323_3377738 or NZ_CP028918_1_498080_499537 or NZ_CP028918_1_542245_540866 or NZ_CP028918_1_722600_724018 | -
(S)-Methylmalonate semialdehyde:NAD+ oxidoreductase | H2O + NAD + 3-Oxo-2-methylpropanoate ⇌ 2 H+ + NADH + Methylmalonate | cytosol | 1.2.1.3, 1.1.1.70 | NZ_CP028918_1_2025746_2024340 or NZ_CP028918_1_2453757_2452324 or NZ_CP028918_1_3376323_3377738 or NZ_CP028918_1_498095_499534 or NZ_CP028918_1_542245_540866 or NZ_CP028918_1_722600_724018 | -
Imidazole acetaldehyde:NAD+ oxidoreductase | H2O + NAD + Imidazole acetaldehyde ⇌ 2 H+ + NADH + 4-Imidazoleacetate | cytosol | 1.2.1.3, 1.1.1.70 | NZ_CP028918_1_2025746_2024340 or NZ_CP028918_1_2453757_2452324 or NZ_CP028918_1_3376323_3377738 or NZ_CP028918_1_498095_499534 or NZ_CP028918_1_542245_540866 or NZ_CP028918_1_722600_724018 | -
3alpha,7alpha-Dihydroxy-5beta-cholestan-26-al:NAD+ oxidoreductase | H2O + NAD + 3alpha,7alpha-Dihydroxy-5beta-cholestan-26-al ⇌ 2 H+ + NADH + 3alpha,7alpha-Dihydroxy-5beta-cholestanate | cytosol | 1.2.1.3, 1.1.1.70 | NZ_CP028918_1_2025746_2024340 or NZ_CP028918_1_2453757_2452324 or NZ_CP028918_1_3376323_3377738 or NZ_CP028918_1_498095_499534 or NZ_CP028918_1_542245_540866 or NZ_CP028918_1_722600_724018 | -
3,4-Dihydroxymandelaldehyde:NAD+ oxidoreductase | H2O + NAD + 3,4-Dihydroxymandelaldehyde ⇌ 2 H+ + NADH + Dihydroxymandelic acid | cytosol | 1.2.1.3, 1.1.1.70 | NZ_CP028918_1_1433937_1432510 or NZ_CP028918_1_2025746_2024340 or NZ_CP028918_1_2453757_2452324 or NZ_CP028918_1_3376323_3377738 or NZ_CP028918_1_498095_499534 or NZ_CP028918_1_542245_540866 or NZ_CP028918_1_722576_724012 | -
3-Methoxy-4-hydroxyphenylglycolaldehyde:NAD+ oxidoreductase | H2O + NAD + 3-Methoxy-4-hydroxyphenylglycolaldehyde ⇌ 2 H+ + NADH + Vanillylmandelic acid | cytosol | 1.2.1.3, 1.1.1.70 | NZ_CP028918_1_1433937_1432510 or NZ_CP028918_1_2025746_2024340 or NZ_CP028918_1_2453757_2452324 or NZ_CP028918_1_3376323_3377738 or NZ_CP028918_1_498095_499534 or NZ_CP028918_1_542245_540866 or NZ_CP028918_1_722576_724012 | -
5-Hydroxyindoleacetaldehyde:NAD+ oxidoreductase | H2O + NAD + 5-Hydroxyindoleacetaldehyde ⇌ 2 H+ + NADH + 5-Hydroxyindoleacetate | cytosol | 1.2.1.3, 1.1.1.70 | NZ_CP028918_1_2025746_2024340 or NZ_CP028918_1_2453757_2452324 or NZ_CP028918_1_3376323_3377738 or NZ_CP028918_1_498095_499534 or NZ_CP028918_1_542245_540866 or NZ_CP028918_1_722600_724018 | -
N4-Acetylaminobutanal:NAD+ oxidoreductase | H2O + NAD + N4-Acetylaminobutanal ⇌ 2 H+ + NADH + 4-Acetamidobutanoate | cytosol | 1.2.1.3, 1.1.1.70 | NZ_CP028918_1_2025746_2024340 or NZ_CP028918_1_2453757_2452324 or NZ_CP028918_1_3376323_3377738 or NZ_CP028918_1_498095_499534 or NZ_CP028918_1_542245_540866 or NZ_CP028918_1_722600_724018 | -
Chloroacetaldehyde:NAD+ oxidoreductase | H2O + NAD + 2-Chloroethanal ⇌ 2 H+ + NADH + Chloroacetic acid | cytosol | 1.2.1.3, 1.1.1.70 | NZ_CP028918_1_2025746_2024340 or NZ_CP028918_1_2453757_2452324 or NZ_CP028918_1_3376323_3377738 or NZ_CP028918_1_498095_499534 or NZ_CP028918_1_542245_540866 or NZ_CP028918_1_722600_724018 | -
Aldehyde:NAD+ oxidoreductase | H2O + NAD + Perillaldehyde ⇌ 2 H+ + NADH + Perillic acid | cytosol | 1.2.1.3, 1.1.1.70 | NZ_CP028918_1_2025746_2024340 or NZ_CP028918_1_2453757_2452324 or NZ_CP028918_1_3376323_3377738 or NZ_CP028918_1_498095_499534 or NZ_CP028918_1_542245_540866 or NZ_CP028918_1_722600_724018 | -
1-octanal dehydrogenase (NAD+) | H2O + NAD + octanal ⇌ 2 H+ + NADH + octanoate | cytosol | 1.2.1.3, 1.1.1.70 | NZ_CP028918_1_2025746_2024340 or NZ_CP028918_1_2453757_2452324 or NZ_CP028918_1_3376323_3377738 or NZ_CP028918_1_498095_499534 or NZ_CP028918_1_542245_540866 or NZ_CP028918_1_722600_724018 | -
fatty aldehyde dehydrogenase | H2O + NAD + 1-Octanal ⇌ 2 H+ + NADH + octanoate | cytosol | 1.2.1.3, 1.1.1.70 | NZ_CP028918_1_2025746_2024340 or NZ_CP028918_1_2453757_2452324 or NZ_CP028918_1_3376323_3377738 or NZ_CP028918_1_498095_499534 or NZ_CP028918_1_542245_540866 or NZ_CP028918_1_722600_724018 | -
3-Butyn-1-al:NAD+ oxidoreductase | H2O + NAD + 3-Butyn-1-al ⇌ 2 H+ + NADH + 3-Butynoate | cytosol | 1.2.1.3, 1.1.1.70 | NZ_CP028918_1_2025746_2024340 or NZ_CP028918_1_2453757_2452324 or NZ_CP028918_1_3376323_3377738 or NZ_CP028918_1_498095_499534 or NZ_CP028918_1_542245_540866 or NZ_CP028918_1_722600_724018 | -